Organism: Marinitenerispora sediminis. Proteins placed by automatic annotation (unreviewed entries).

Sub-pathway: 1,4-dihydroxy-2-naphthoate from chorismate
Step 4 of 7: o-succinylbenzoate synthase (EC 4.2.1.113). Genes: menC (DEF24_16860, A0A368T2T7)
  (1R,6R)-6-hydroxy-2-succinyl-cyclohexa-2,4-diene-1-carboxylate = 2-succinylbenzoate + H2O [RHEA:10196]
Step 6 of 7: 1,4-dihydroxy-2-naphthoyl-CoA synthase (EC 4.1.3.36). Genes: menB (DEF24_16855, A0A368T338)
  2-succinylbenzoyl-CoA + H(+) = 1,4-dihydroxy-2-naphthoyl-CoA + H2O [RHEA:26562]

Not placed at a step:
Other members. Genes: DEF24_06680 (A0A368T8B3)

Pathway: 1,4-dihydroxy-2-naphthoate biosynthesis (quinol/quinone metabolism) in Marinitenerispora sediminis.
